Glutamate metabolism in Paraburkholderia fungorum
Subsystem of Paraburkholderia_fungorum_MAG_06_testmultiplegenomes (TheMEMOLab/SalmonMicrobialGenomeAtlas_SMGA), a genome-scale metabolic model of Paraburkholderia fungorum. It holds 8 reactions and 8 genes.

reaction | equation | compartment | EC | gene rule | PMID
(S)-1-pyrroline-5-carboxylate:NADP+ oxidoreductase | 1-Pyrroline-5-carboxylate + 2 Water + Nicotinamide adenine dinucleotide phosphate <=> L-glutamate + proton + Nicotinamide adenine dinucleotide phosphate - reduced | cytosol | - | Paraburkholderia_fungorum_MAG_06__testmultiplegenomes.RAST.CDS.317 | -
Glutamine Synthetase | ATP + L-glutamate + Ammonium => ADP + L-glutamine + proton + hydrogenphosphate | cytosol | 6.3.1.2 | Paraburkholderia_fungorum_MAG_06__testmultiplegenomes.RAST.CDS.1903 | -
glutaminase | L-glutamine + Water => L-glutamate + Ammonium | cytosol | 1.4.1.13, 1.4.7.1, 3.5.1.2 | Paraburkholderia_fungorum_MAG_06__testmultiplegenomes.RAST.CDS.1563 or Paraburkholderia_fungorum_MAG_06__testmultiplegenomes.RAST.CDS.1564 | -
glutamate dehydrogenase (NAD) | L-glutamate + Water + Nicotinamide adenine dinucleotide => 2-Oxoglutarate + proton + Nicotinamide adenine dinucleotide - reduced + Ammonium | cytosol | 1.4.1.2, 1.4.1.3, 1.4.1.4 | Paraburkholderia_fungorum_MAG_06__testmultiplegenomes.RAST.CDS.1387 | -
D-alanine transaminase | 2-Oxoglutarate + D-alanine <=> D-Glutamate + Pyruvate | cytosol | 2.6.1.21 | Paraburkholderia_fungorum_MAG_06__testmultiplegenomes.RAST.CDS.913 | -
glutamate dehydrogenase (NADP) | L-glutamate + Water + Nicotinamide adenine dinucleotide phosphate <=> 2-Oxoglutarate + proton + Nicotinamide adenine dinucleotide phosphate - reduced + Ammonium | cytosol | 1.4.1.13, 1.4.1.3, 1.4.1.4 | Paraburkholderia_fungorum_MAG_06__testmultiplegenomes.RAST.CDS.1158 or Paraburkholderia_fungorum_MAG_06__testmultiplegenomes.RAST.CDS.1159 or Paraburkholderia_fungorum_MAG_06__testmultiplegenomes.RAST.CDS.1387 | -
L-Glutamate:NADP+ oxidoreductase (transaminating) | 2 L-glutamate + Nicotinamide adenine dinucleotide phosphate <=> 2-Oxoglutarate + L-glutamine + proton + Nicotinamide adenine dinucleotide phosphate - reduced | cytosol | - | Paraburkholderia_fungorum_MAG_06__testmultiplegenomes.RAST.CDS.1158 and Paraburkholderia_fungorum_MAG_06__testmultiplegenomes.RAST.CDS.1159 | -
1-pyrroline-5-carboxylate dehydrogenase | L-Glutamate 5-semialdehyde + Water + Nicotinamide adenine dinucleotide => L-glutamate + 2 proton + Nicotinamide adenine dinucleotide - reduced | cytosol | 1.2.1.88, 1.5.1.12 | Paraburkholderia_fungorum_MAG_06__testmultiplegenomes.RAST.CDS.317 | -

Genes: Paraburkholderia_fungorum_MAG_06__testmultiplegenomes.RAST.CDS.913, Paraburkholderia_fungorum_MAG_06__testmultiplegenomes.RAST.CDS.1903, Paraburkholderia_fungorum_MAG_06__testmultiplegenomes.RAST.CDS.1387, Paraburkholderia_fungorum_MAG_06__testmultiplegenomes.RAST.CDS.1158, Paraburkholderia_fungorum_MAG_06__testmultiplegenomes.RAST.CDS.1159, Paraburkholderia_fungorum_MAG_06__testmultiplegenomes.RAST.CDS.1563, Paraburkholderia_fungorum_MAG_06__testmultiplegenomes.RAST.CDS.1564, Paraburkholderia_fungorum_MAG_06__testmultiplegenomes.RAST.CDS.317